Organism: Lentilactobacillus sunkii DSM 19904. Proteins placed by automatic annotation (unreviewed entries).

Sub-pathway: D-glyceraldehyde 3-phosphate and glycerone phosphate from D-tagatose 6-phosphate
Step 2 of 2: tagatose-bisphosphate aldolase (EC 4.1.2.40). Genes: lacD (FD17_GL000746, A0A0R1KVE6)
  D-tagatofuranose 1,6-bisphosphate = D-glyceraldehyde 3-phosphate + dihydroxyacetone phosphate [RHEA:22948]

Pathway: D-tagatose 6-phosphate degradation (carbohydrate metabolism) in Lentilactobacillus sunkii DSM 19904.
